TCA cycle in Persicimonas caeni YN101

Genome GCF_007993775.1 (Myxococcota); 11 of 16 orthologous groups present.

- GltA, Citrate synthase (COG0372; EC 2.3.3.16): FRD00_RS01325 (WP_222615353.1, 373 aa), FRD00_RS01330 (WP_141195923.1, 409 aa), FRD00_RS02965 (WP_222615366.1, 114 aa), FRD00_RS02985 (WP_141196233.1, 421 aa)
  oxaloacetate + acetyl-CoA + H2O = citrate + CoA + H(+)
- AcnA, Aconitase A (COG1048; EC 4.2.1.3): FRD00_RS08090 (WP_141197183.1, 916 aa), FRD00_RS13585 (WP_141198222.1, 657 aa)
  citrate = D-threo-isocitrate
- Icd, Isocitrate dehydrogenase (COG0538; EC 1.1.1.42): FRD00_RS28910 (WP_141201064.1, 421 aa)
  D-threo-isocitrate + NADP(+) = 2-oxoglutarate + CO2 + NADPH
- LeuB, Isocitrate dehydrogenase (COG0473; EC 1.1.1.42): FRD00_RS07680 (WP_222615409.1, 505 aa), FRD00_RS08650 (WP_141197288.1, 338 aa)
  D-threo-isocitrate + NADP(+) = 2-oxoglutarate + CO2 + NADPH
- SucA, 2-oxoglutarate dehydrogenase complex, dehydrogenase (E1) component (COG0567; EC 1.2.4.2): FRD00_RS08600 (WP_222615418.1, 953 aa)
  N(6)-[(R)-lipoyl]-L-lysyl-[protein] + 2-oxoglutarate + H(+) = N(6)-[(R)-S(8)-succinyldihydrolipoyl]-L-lysyl-[protein] + CO2
- SucD, Succinyl-CoA synthetase, alpha subunit (COG0074; EC 6.2.1.5): FRD00_RS28035 (WP_141200898.1, 290 aa)
  succinate + ATP + CoA = succinyl-CoA + ADP + phosphate
- SucC, Succinyl-CoA synthetase, beta subunit (COG0045; EC 6.2.1.5): FRD00_RS28030 (WP_141200897.1, 386 aa)
  succinate + ATP + CoA = succinyl-CoA + ADP + phosphate
- SdhA, Succinate dehydrogenase, flavoprotein subunit (COG1053; EC 1.3.5.1): FRD00_RS21660 (WP_141199717.1, 650 aa)
  a quinone + succinate = fumarate + a quinol
- SdhB/FrdB, Succinate dehydrogenase, Fe-S protein subunit (COG0479; EC 1.3.5.1): FRD00_RS21665 (WP_222615288.1, 259 aa)
  a quinone + succinate = fumarate + a quinol
- FumC, Fumarase hydratase, class II (COG0114; EC 4.2.1.2): FRD00_RS21720 (WP_141199727.1, 464 aa)
  (S)-malate = fumarate + H2O
- Mdh, Malate dehydrogenase (COG0039; EC 1.1.1.37): FRD00_RS08895 (WP_141197336.1, 328 aa)
  (S)-malate + NAD(+) = oxaloacetate + NADH + H(+)
Not found in this genome: AcnB (COG1049), IcdM (COG2838), TtdA (COG1951), FumA (COG1838), AllD (COG2055)
